AGORA2 Methylobacterium mesophilicum SR1 6 6: genome-scale metabolic model of Methylobacterium mesophilicum SR1 6 6 (version 2.01)
AGORA2 reconstructs the metabolism of human-associated microbes: drafts from KBase/ModelSEED refined with the DEMETER pipeline (Heinken et al. 2023, PMID 36658342).

The model has 1701 reactions, 1498 metabolites and 1137 genes. Metabolites by compartment: cytoplasm 1188, extracellular 155, periplasm 155.
Reactions are grouped by the subsystem they have in other AGORA2 strains.

Subsystems (reactions, genes):
- Transport, periplasmatic: 319, 0
- Glycerophospholipid metabolism: 180, 23
- Exchange/demand reaction: 169, 101
- Fatty acid synthesis: 135, 55
- Nucleotide interconversion: 56, 63
- Valine, leucine, and isoleucine metabolism: 35, 48
- Cell wall biosynthesis: 35, 27
- Arginine and proline metabolism: 34, 49
- Vitamin B12 metabolism: 32, 30
- Folate metabolism: 31, 34
- Lipopolysaccharide biosynthesis: 30, 11
- Glycolysis/gluconeogenesis: 28, 53
- Pentose phosphate pathway: 24, 36
- Methionine and cysteine metabolism: 23, 36
- Respiration: 23, 24
- Citric acid cycle: 22, 29
- Glyoxylate and dicarboxylate metabolism: 22, 43
- Glycine, serine, alanine, and threonine metabolism: 20, 44
- NAD metabolism: 20, 19
- Peptide metabolism: 18, 4
- Pyruvate metabolism: 17, 35
- Histidine metabolism: 17, 26
- Pentose and glucuronate interconversions: 16, 23
- Vitamin B6 metabolism: 16, 27
- Ubiquinone and other terpenoid-quinone biosynthesis: 16, 13
- Terpenoid backbone biosynthesis: 15, 15
- Vitamin B2 metabolism: 14, 17
- Fructose and mannose metabolism: 14, 10
- Lysine metabolism: 13, 15
- Tryptophan metabolism: 13, 20
- Thiamine metabolism: 13, 17
- Pyrimidine catabolism: 13, 14
- CoA synthesis: 12, 12
- Purine catabolism: 12, 13
- Phenylalanine metabolism: 12, 22
- Propanoate metabolism: 11, 26
- Purine synthesis: 11, 13
- Alanine and aspartate metabolism: 11, 26
- Glutamate metabolism: 11, 19
- Butanoate metabolism: 10, 23
- Pyrimidine synthesis: 10, 16
- Glutathione metabolism: 9, 14
- Fatty acid oxidation: 9, 12
- Aminosugar metabolism: 9, 12
- Starch and sucrose metabolism: 9, 13
- Heme synthesis: 9, 8
- Tyrosine metabolism: 8, 26
- Biotin metabolism: 8, 13
- Sulfur metabolism: 8, 15
- Urea cycle: 7, 8
- Ascorbate and aldarate metabolism: 6, 10
- Nitrogen metabolism: 6, 4
- Porphyrin and chlorophyll metabolism: 6, 6
- Beta-alanine metabolism: 5, 12
- Aminobenzoate degradation: 5, 4
- Drug metabolism: 5, 3
- Unassigned: 5, 7
- Methane metabolism: 4, 7
- Nucleotide salvage pathway: 4, 3
- Galactose metabolism: 4, 8
- Cholesterol metabolism: 4, 7
- Inositol phosphate metabolism: 4, 4
- Benzoate degradation: 3, 6
- Plant polysaccharide degradation: 3, 1
- Selenoamino acid metabolism: 3, 4
- Others: 3, 12
- Nucleotide sugar metabolism: 2, 4
- Tetrahydrobiopterin metabolism: 2, 2
- Miscellaneous: 2, 14
- Biosynthesis of siderophore group nonribosomal peptides: 2, 4
- Naphthalene degradation: 2, 6
- Bile acid synthesis: 2, 8
- ROS detoxification: 2, 11
- Transport, extracellular: 1, 0
- tRNA Charging: 1, 1
- Taurine and hypotaurine metabolism: 1, 1
- Squalene and cholesterol synthesis: 1, 1
- Oxidative phosphorylation: 1, 1
- Vitamin A metabolism: 1, 7
- CoA catabolism: 1, 1
- Reactions with no subsystem: 1, 0

Biomass reaction biomass505: 0.0030965 10-Formyltetrahydrofolate + 0.0030965 2-Demethylmenaquinone 8 + 0.0030965 5-Methyltetrahydrofolate + 0.0030965 acyl carrier protein + 0.025011 Peptidoglycan polymer (n subunits) + 0.0030965 Adenosylcobalamin + 0.42793 L-alanine + 0.0030965 S-Adenosyl-L-methionine + 0.2467 L-arginine + 0.20083 L-asparagine + 0.20083 L-aspartate + 40.1102 ATP + 0.0030965 calcium(2+) + 0.0030965 Chloride + 0.010648 cardiolipin (tetraoctadecanoyl, n-C18:0) + 0.010648 cardiolipin (14-methyl-hexadecanoyl, anteiso-C17) + 0.010648 cardiolipin (15-methyl-hexadecanoyl, iso-C17) + 0.0030965 Coenzyme A + 0.0030965 Co2+ + 0.025011 core oligosaccharide lipid A + 0.084104 CTP + 0.0030965 Cu2+ + 0.076146 L-cysteine + 0.0097792 dATP + 0.022256 dCTP + 0.022256 dGTP + DNA replication + 0.02504 dTDP-L-rhamnose + 0.0097792 dTTP + 0.0030965 Flavin adenine dinucleotide oxidized + 0.0030965 Fe2+ + 0.0030965 Fe3+ + 0.21909 L-glutamine + 0.21909 L-glutamate + 0.50987 Glycine + 0.0030965 Reduced glutathione + 0.13541 GTP + 35.5403 Water + 0.079264 L-histidine + 0.2418 L-isoleucine + 0.0030965 potassium + 0.02504 KDO(2)-lipid IV(A) with laurate + 0.37539 L-leucine + 0.28544 L-lysine + 0.1278 L-methionine + 0.0030965 magnesium + 0.0030965 Mn2+ + 0.0030965 Menaquinone 8 + 0.0030965 Nicotinamide adenine dinucleotide + 0.0030965 Nicotinamide adenine dinucleotide phosphate + 0.010648 phosphatidylethanolamine (dioctadecanoyl, n-C18:0) + 0.010648 Phosphatidylethanolamine (14-methyl-hexadecanoyl, anteiso-C17) + 0.010648 Phosphatidylethanolamine (15-methyl-hexadecanoyl, iso-C17) + 0.010648 Phosphatidylglycerol (dioctadecanoyl, n-C18:0) + 0.010648 Phosphatidylglycerol (14-methyl-hexadecanoyl, anteiso-C17) + 0.010648 Phosphatidylglycerol (15-methyl-hexadecanoyl, iso-C17) + 0.15452 L-phenylalanine + 0.0030965 Protoheme + 0.18435 L-proline + Protein biosynthesis + 0.0030965 Putrescine + 0.0030965 Pyridoxal 5-phosphate + 0.0030965 Ubiquinone-8 + 0.0030965 Riboflavin + RNA transcription + 0.17946 L-serine + 0.0030965 Siroheme + 0.0030965 sulfate + 0.0030965 Spermidine + 0.0030965 5,6,7,8-Tetrahydrofolate + 0.0030965 Thiamine diphosphate + 0.21107 L-threonine + 0.047202 L-tryptophan + 0.12068 L-tyrosine + 0.025011 Undecaprenyl diphosphate + 0.090832 UTP + 0.35223 L-valine + 0.0030965 Zinc => 0.025011 Peptidoglycan polymer (n-1 subunits) + 40 ADP + 0.0030965 apoprotein + Produced biomass + 0.0030965 Cobinamide + 0.0030965 5,6-Dimethylbenzimidazole + 40 proton + 39.9969 hydrogenphosphate + 0.48459 Diphosphate